One subsystem of AGORA2 Eggerthella lenta AN51LG, a genome-scale metabolic model of Eggerthella lenta AN51LG, version 2.01: 3 reactions and 6 genes.

reaction | equation | compartment | EC | gene rule | PMID
CDP-3,6-dideoxy-D-glucose 2-epimerase | CDP-3,6-dideoxy-D-glucose <-> CDP-3,6-dideoxy-D-mannose | cytosol | - | Eggerthella_lenta_AN51LG.CDS.1053 or Eggerthella_lenta_AN51LG.CDS.1053_CDS | -
Glucose-1-Phosphate Thymidylyltransferase | dTTP + D-Glucose 1-phosphate + H+ -> dTDP-glucose(2-) + Diphosphate | cytosol | 2.7.7.24 | Eggerthella_lenta_AN51LG.CDS.1187_CDS or Eggerthella_lenta_AN51LG.CDS.1187 | -
DTDPglucose 4, 6-Dehydratase | dTDP-glucose(2-) -> dTDP-4-dehydro-6-deoxy-alpha-D-glucose(2-) + H2O | cytosol | 4.2.1.46 | Eggerthella_lenta_AN51LG.CDS.1185 or Eggerthella_lenta_AN51LG.CDS.1185_CDS | -

Subsystem: Nucleotide sugar metabolism